NAD(+) biosynthesis in Devosia marina

Class: Cofactor biosynthesis. Proteins placed by automatic annotation (unreviewed entries).

Sub-pathway: iminoaspartate from L-aspartate (oxidase route)
Step 1 of 1: L-aspartate oxidase (EC 1.4.3.16). Genes: GO014_14935 (A0A7X3FT90)
  L-aspartate + O2 = iminosuccinate + H2O2 [RHEA:25876]

Sub-pathway: nicotinate D-ribonucleotide from nicotinate
Step 1 of 1: nicotinate phosphoribosyltransferase (EC 6.3.4.21). Genes: pncB (GO014_08670, A0A7X3FSI6)
  5-phospho-alpha-D-ribose 1-diphosphate + nicotinate + ATP + H2O = nicotinate beta-D-ribonucleotide + ADP + phosphate + diphosphate [RHEA:36163]

Sub-pathway: quinolinate from iminoaspartate
Step 1 of 1: quinolinate synthase (EC 2.5.1.72). Genes: nadA (GO014_15025, A0A7X3FU79)
  iminosuccinate + dihydroxyacetone phosphate = quinolinate + phosphate + 2 H2O + H(+) [RHEA:25888]

Sub-pathway: nicotinate D-ribonucleotide from quinolinate
Step 1 of 1: nicotinate-nucleotide diphosphorylase (carboxylating) (EC 2.4.2.19). Genes: nadC (GO014_01360, A0A7X3FN85)
  nicotinate beta-D-ribonucleotide + CO2 + diphosphate = quinolinate + 5-phospho-alpha-D-ribose 1-diphosphate + 2 H(+) [RHEA:12733]

Sub-pathway: deamido-NAD(+) from nicotinate D-ribonucleotide
Step 1 of 1: nicotinate-nucleotide adenylyltransferase (EC 2.7.7.18). Genes: nadD (GO014_09820, A0A7X3FS73)
  nicotinate beta-D-ribonucleotide + ATP + H(+) = deamido-NAD(+) + diphosphate [RHEA:22860]

Sub-pathway: NAD(+) from deamido-NAD(+) (L-Gln route)
Step 1 of 1: NAD(+) synthase (glutamine-hydrolyzing) (EC 6.3.5.1). Genes: nadE (GO014_01270, A0A7X3FN60)
  deamido-NAD(+) + L-glutamine + ATP + H2O = L-glutamate + AMP + diphosphate + NAD(+) + H(+) [RHEA:24384]
